Chorismate biosynthesis in Fusarium phyllophilum

Class: Metabolic intermediate biosynthesis. Proteins placed by automatic annotation (unreviewed entries).

Sub-pathway: chorismate from D-erythrose 4-phosphate and phosphoenolpyruvate
Step 1 of 7: 3-deoxy-7-phosphoheptulonate synthase (EC 2.5.1.54). Genes: FPHYL_4444 (A0A8H5K4S8), FPHYL_2422 (A0A8H5NLH6)
  D-erythrose 4-phosphate + phosphoenolpyruvate + H2O = 7-phospho-2-dehydro-3-deoxy-D-arabino-heptonate + phosphate [RHEA:14717]
Step 6 of 7: 3-phosphoshikimate 1-carboxyvinyltransferase (EC 2.5.1.19); 3-dehydroquinate synthase (EC 4.2.3.4); 3-dehydroquinate dehydratase (EC 4.2.1.10); shikimate dehydrogenase (NADP(+)) (EC 1.1.1.25); shikimate kinase (EC 2.7.1.71). Genes: FPHYL_11790 (A0A8H5IT64)
  3-phosphoshikimate + phosphoenolpyruvate = 5-O-(1-carboxyvinyl)-3-phosphoshikimate + phosphate [RHEA:21256]
  7-phospho-2-dehydro-3-deoxy-D-arabino-heptonate = 3-dehydroquinate + phosphate [RHEA:21968]
  3-dehydroquinate = 3-dehydroshikimate + H2O [RHEA:21096]
  shikimate + NADP(+) = 3-dehydroshikimate + NADPH + H(+) [RHEA:17737]
  shikimate + ATP = 3-phosphoshikimate + ADP + H(+) [RHEA:13121]
Step 7 of 7: chorismate synthase (EC 4.2.3.5). Genes: FPHYL_7483 (A0A8H5JNV7)
  5-O-(1-carboxyvinyl)-3-phosphoshikimate = chorismate + phosphate [RHEA:21020]

Not placed at a step:
Other members. Genes: FPHYL_11529 (A0A8H5IUR2)
